Organism: Chlamydomonas reinhardtii
Source: MapMan bin assignment (MapMan 3, JGI v5.5)

Genes assigned to this bin (1):
- CHLRE_16g677500v5 (uncharacterized protein)

MapMan bin: S-assimilation > AKN
Identifier: 14.15
Parent bin: S-assimilation
